# RNA processing > RNA export > TREX/THO ribonucleoparticle (RNP) trafficking complex > mRNA export adaptor activities > UAP56-associated factor (UIEF)

Organism: Beta vulgaris subsp. vulgaris
Source: MapMan bin assignment (MapMan store resource 534)

Genes assigned to this bin (1):
- bv5_098740_ttwu

Identifier: 16.3.2.2.2
Parent bin: RNA processing > RNA export > TREX/THO ribonucleoparticle (RNP) trafficking complex > mRNA export adaptor activities
